EMBL GEMs Acinetobacter larvae BRTC 1: Reactions with no subsystem
Organism: Acinetobacter larvae BRTC 1
15 reactions and 10 genes.

- NAD+ + 1-Propanol ⇌ H+ + NADH + Propanal in the cytosol. Alcohol dehydrogenase (propanol) (EC 1.1.1.202), encoded by WP_067552984.1.
- NADP+ + Butanol → Butanal + H+ + NADPH in the cytosol. Alcohol dehydrogenase (butanol) NADP depnedent (EC 1.1.1, 1.1.1.-, 1.1.1.1), encoded by WP_067552984.1.
- O-Acetyl-L-serine + Thiosulfate → Acetate + S-Sulfo-L-cysteine in the cytosol. CYSS2 (EC 2.5.1.47), encoded by WP_067557022.1.
- Glutaredoxin (oxidized) + 2 Reduced glutathione → Glutaredoxin (reduced) + Oxidized glutathione in the cytosol. Glutaredoxin reductase (EC 1.8.4.2), encoded by WP_067556441.1 or WP_067557177.1.
- Oxidized glutathione + 2 H2O ⇌ 2 Reduced glutathione + Hydrogen peroxide in the extracellular space. Glutathione peroxidase, encoded by WP_067554910.1.
- 3-Oxohexanoyl-CoA + CoA → Acetyl-CoA + Butanoyl-CoA in the cytosol. 3-ketoacyl-CoA thiolase (EC 2.3.1.9), encoded by WP_067552645.1 or WP_067553698.1 or WP_067558021.1.
- Acetoacetyl-CoA + Acetyl-CoA + H2O → CoA + H+ + Hydroxymethylglutaryl CoA in the cytosol. Hydroxymethylglutaryl CoA synthase (ir) (EC 2.3.3.10), no gene assigned.
- 3-Oxooctanoyl-CoA + CoA → Acetyl-CoA + Hexanoyl-CoA (n-C6:0CoA) in the cytosol. 3-ketoacyl-CoA thiolase (EC 2.3.1.9), encoded by WP_067553698.1 or WP_067558021.1.
- 3-Oxodecanoyl-CoA + CoA → Acetyl-CoA + Octanoyl-CoA (n-C8:0CoA) in the cytosol. 3-ketoacyl-CoA thiolase (EC 2.3.1.9), encoded by WP_067553698.1 or WP_067558021.1.
- 3-Oxododecanoyl-CoA + CoA → Acetyl-CoA + Decanoyl-CoA (n-C10:0CoA) in the cytosol. 3-ketoacyl-CoA thiolase (EC 2.3.1.9), encoded by WP_067553698.1 or WP_067558021.1.
- 3-Oxotetradecanoyl-CoA + CoA → Acetyl-CoA + Dodecanoyl-CoA (n-C12:0CoA) in the cytosol. 3-ketoacyl-CoA thiolase (EC 2.3.1.9), encoded by WP_067553698.1 or WP_067558021.1.
- 3-Oxohexadecanoyl-CoA + CoA → Acetyl-CoA + Tetradecanoyl-CoA (n-C14:0CoA) in the cytosol. 3-ketoacyl-CoA thiolase (EC 2.3.1.9), encoded by WP_067553698.1 or WP_067558021.1.
- H2O + Phosphonate → H2 + Phosphate in the periplasm. Phosphonate hydrogenase (periplasm), encoded by WP_067552465.1.
- L-Glutamate + N-Succinyl-2-L-amino-6-oxoheptanedioate → 2-Oxoglutarate + N-Succinyl-LL-2,6-diaminoheptanedioate in the cytosol. Succinyldiaminopimelate transaminase (EC 2.6.1.17), encoded by WP_067552680.1.
- 0.000215957 10-Formyltetrahydrofolate + 0.497466 L-Alanine + 0.000215957 S-Adenosyl-L-methionine + 0.286451 L-Arginine + 0.233442 L-Asparagine + 0.233442 L-Aspartate + 52.4155 ATP + 0.00504062 Calcium + 0.00504062 Chloride + 0.000557809 CoA + 9.68419e-05 Co2+ + 0.129292 CTP + 0.000686609 Cu2+ + 0.0886878 L-Cysteine + 0.0253397 DATP + 0.0261638 DCTP + 0.0261638 DGTP + 0.0253397 DTTP + 0.000215957 FAD + 0.00650293 Fe2+ + 0.00756142 Fe3+ + 0.254849 L-Glutamine + 0.254849 L-Glutamate + 0.59329 Glycine + 0.208303 GTP + 47.0666 H2O + 0.0917461 L-Histidine + 0.281354 L-Isoleucine + 0.189029 Potassium + 0.436303 L-Leucine + 0.332324 L-Lysine + 0.148832 L-Methionine + 0.00840103 Magnesium + 0.000215957 5,10-Methylenetetrahydrofolate + 0.000669178 Mn2+ + 9.68419e-05 Menaquinol 8 + 0.00177318 NAD+ + 0.000432883 NADP+ + 0.179414 L-Phenylalanine + 0.214074 L-Proline + 0.000215957 Pyridoxal 5'-phosphate + 0.000215957 Riboflavin + 0.208977 L-Serine + 0.004201 Sulfate + 0.000215957 5,6,7,8-Tetrahydrofolate + 0.000215957 Thiamine diphosphate + 0.245675 L-Threonine + 0.0550478 L-Tryptophan + 0.133541 L-Tyrosine + 0.0968419 Undecaprenyl-diphospho-N-acetylmuramoyl-(N-acetylglucosamine)-L-ala-D-glu-meso-2,6-diaminopimeloyl-D-ala-D-ala + 0.139553 UTP + 0.409798 L-Valine + 0.000330231 Zinc → 52.2462 ADP + 52.2462 H+ + 52.242 Phosphate + 0.749462 Diphosphate in the cytosol. Biomass reaction, no gene assigned.